# Protein translocation > peroxisome

Organism: Saccharum spontaneum
Source: MapMan bin assignment (PLAZA 5.0)

Protein translocation > peroxisome > importomer translocation system (48):
- Sspon.01G0019130-1A
- Sspon.01G0019130-1P
- Sspon.01G0019130-2B
- Sspon.01G0019130-3C
- Sspon.01G0019130-4D
- Sspon.01G0029740-1A
- Sspon.01G0029740-1P
- Sspon.01G0029740-2B
- Sspon.01G0029740-2P
- Sspon.01G0029740-3D
- Sspon.01G0029740-3P
- Sspon.02G0024010-1A
- Sspon.02G0024010-2B
- Sspon.02G0024010-3C
- Sspon.02G0030880-1A
- Sspon.02G0030880-2B
- Sspon.02G0030880-3D
- Sspon.02G0031500-1A
- Sspon.02G0031500-2B
- Sspon.02G0031500-3D
- Sspon.02G0034080-1B
- Sspon.02G0034080-2C
- Sspon.03G0018400-1A
- Sspon.03G0018400-2C
- Sspon.04G0027170-1B
- Sspon.04G0027170-2C
- Sspon.04G0027170-3D
- Sspon.04G0032120-1C
- Sspon.04G0032120-2D
- Sspon.05G0002750-2C
- Sspon.05G0023220-1B
- Sspon.05G0023220-1P
- Sspon.05G0023220-2D
- Sspon.06G0001190-1A
- Sspon.06G0001190-2B
- Sspon.06G0001190-3C
- Sspon.06G0028730-1C
- Sspon.06G0028730-2D
- Sspon.07G0001430-1A
- Sspon.07G0001430-1P
- Sspon.07G0016490-1A
- Sspon.07G0021330-1B
- Sspon.07G0021330-2D
- Sspon.07G0031930-1C
- Sspon.07G0036380-1D
- Sspon.08G0017840-1B
- Sspon.08G0017840-2C
- Sspon.08G0017840-3D

Protein translocation > peroxisome > PEX19 insertion system (10):
- Sspon.02G0016780-1A
- Sspon.02G0016780-2B
- Sspon.02G0016780-3D
- Sspon.04G0019840-1A
- Sspon.04G0023890-1B
- Sspon.04G0023890-2C
- Sspon.04G0023890-3D
- Sspon.04G0034480-1C
- Sspon.04G0034480-1P
- Sspon.04G0034480-2D

Identifier: 23.4
Parent bin: Protein translocation
Child terms with annotated genes: Protein translocation > peroxisome > importomer translocation system (48); Protein translocation > peroxisome > PEX19 insertion system (10)
